Clusters of the STRING functional association network
Organism: Oryzias latipes

Ino80 complex, and Keratin type II head: LOC101167707, ruvbl1, actr8, actr5, ino80b, ino80c, tfpt, ruvbl2, ino80, ino80d, actb, ENSORLP00000040623, ercc6l2, ino80e, nfrkb
Primary bile acid biosynthesis: LOC101160538, LOC101168135, LOC101162519, LOC101173499, LOC101160349, LOC101156734, LOC101175691, LOC101165021, LOC101165274, LOC101156051, soat1, ch25h, LOC101157865
Steroid catabolic process, and C-4 methylsterol oxidase activity: LOC101168135, LOC101160349, LOC101156734, LOC101175691, LOC101165021, LOC101165274, LOC101156051
Isoprenoid biosynthetic process, and TRAF-like zinc-finger: ubiad1, coq2, idi1, mvk, mvd, fdps, acot13, LOC101161691, nus1, LOC100125499, hao1, pmvk, pdss1, dhdds, hmgcs1, pdss2, FBXO40, ENSORLP00000038567, LOC101166888, LOC101155491, rusc1, ggps1
Isoprenoid biosynthetic process: coq2, idi1, mvk, mvd, fdps, nus1, LOC100125499, hao1, pmvk, pdss1, dhdds, hmgcs1, pdss2, LOC101166888, rusc1, ggps1
Ino80 complex: ruvbl1, actr8, actr5, ino80c, tfpt, ruvbl2, ino80, ino80d, ino80e, nfrkb
Terpenoid backbone biosynthesis: idi1, mvk, mvd, fdps, LOC100125499, hmgcs1, LOC101166888, ggps1
Putative undecaprenyl diphosphate synthase, and FMN-dependent dehydrogenase: coq2, nus1, hao1, pdss1, dhdds
Ino80 complex: ruvbl1, actr8, actr5, ino80c, ruvbl2
SREBP signaling pathway, and NPC1-like: srebf1, insig1, NPC1L1, mbtps1, srebf2, scap
Steroid hormone biosynthesis: aox1, LOC100125474, cbr1, LOC101172907, LOC101163759, cyp17a2, LOC101175316, LOC101174651, cyp26b1, LOC101159946, kl, H2LGI3_ORYLA, hsd17b1, hsd11b1l-2, cyp19b, LOC101157155, cyp11a, 3bhsd, cyp11b, AKR1D1, LOC110013324, LOC100125518, LOC101156406, LOC101165182, srd5a1, cyp1a, cyp17, LOC101173361, cyp3a, LOC100125517, LOC101174401, LOC101158375, LOC101160151, LOC100125532, LOC101168388, LOC111948904, LOC110016637, hsd17b3, LOC101175367, miox, LOC101156869
Steroid hormone biosynthesis, and Vitamins: aox1, LOC100125474, cbr1, LOC101172907, LOC101163759, cyp17a2, LOC101175316, LOC101174651, cyp26b1, LOC101159946, kl, H2LGI3_ORYLA, hsd17b1, hsd11b1l-2, cyp19b, 3bhsd, cyp11b, AKR1D1, LOC110013324, LOC100125518, LOC101156406, LOC101165182, srd5a1, cyp1a, cyp17, LOC101173361, cyp3a, LOC100125517, LOC101158375, LOC101160151, LOC100125532, LOC101168388, hsd17b3, LOC101175367, miox, LOC101156869
Ascorbate and aldarate metabolism, and Aromatase activity: aox1, cbr1, LOC101163759, LOC101174651, cyp26b1, LOC101159946, kl, H2LGI3_ORYLA, hsd17b1, LOC110013324, LOC100125518, LOC101156406, LOC101165182, cyp1a, LOC101173361, cyp3a, LOC100125517, LOC101158375, LOC101160151, LOC101168388, LOC101175367, miox
Mixed, incl. Aromatase activity, and Vitamins: aox1, LOC101163759, LOC101174651, cyp26b1, hsd17b1, LOC110013324, LOC100125518, cyp1a, cyp3a, LOC100125517
Aromatase activity, and 17beta-dehydrogenase: LOC101174651, hsd17b1, LOC100125518, cyp1a, cyp3a
Ascorbate and aldarate metabolism: kl, H2LGI3_ORYLA, LOC101158375, LOC101168388, miox
Androgen biosynthesis, and Aldo-keto reductase family 1 member D1: cyp17a2, LOC101175316, cyp19b, 3bhsd, AKR1D1, srd5a1, cyp17, LOC100125532, hsd17b3, LOC101156869
Olefinic compound biosynthetic process, and Mineralocorticoid biosynthesis: cyp17a2, cyp19b, 3bhsd, cyp17, hsd17b3
Sulfation, and Steroidogenesis: LOC101157155, cyp11a, LOC101174401, LOC111948904, LOC110016637
Very long-chain fatty acid biosynthetic process, and linoleoyl-CoA desaturase activity: LOC101155409, LOC101163971, LOC101172187, LOC101165545, elovl7, LOC101156321, LOC101156571, LOC101156814, LOC101163495, LOC101165994, hacd2, elovl5, hacd1, hacd4, tecr, IMPG1, hsdl1, elovl6, LOC101161285, LOC101166505, LOC101171706, ENSORLP00000034875, hacd3, LOC101160884, LOC101157810, LOC101168572
Very long-chain fatty acid biosynthetic process, and 3-oxo-behenoyl-CoA reductase activity: LOC101155409, LOC101163971, LOC101172187, elovl7, LOC101163495, LOC101165994, hacd2, elovl5, hacd1, hacd4, tecr, hsdl1, elovl6, LOC101166505, LOC101171706, hacd3, LOC101160884, LOC101157810
Very long-chain fatty acid biosynthetic process, and 3-oxo-behenoyl-CoA reductase activity: LOC101155409, LOC101163971, LOC101163495, LOC101165994, hacd2, elovl5, hacd1, hacd4, tecr, hsdl1, LOC101171706, hacd3, LOC101160884
Protein-tyrosine phosphatase-like, PTPLA, and 3-oxo-5-alpha-steroid 4-dehydrogenase: LOC101155409, LOC101165994, hacd1, hacd4, tecr, LOC101171706, LOC101160884
Quinone biosynthetic process, and ADCK1-like domain: adck2, itprip, coq4, LOC101155532, adck1, H2MCN6_ORYLA, coq7, adck5, coq9, LOC101175460, coq6, coq3, coq5, LOC101155688, coq8a
Extrinsic component of mitochondrial inner membrane, and ADCK1-like domain: coq4, LOC101155532, H2MCN6_ORYLA, coq7, adck5, coq9, coq6, coq3, coq5, coq8a
Ubiquinone biosynthesis complex, and Ubiquinone biosynthesis: coq7, coq9, coq6, coq3, coq5
Glutathione metabolism: gsr, gpx1, LOC101154783, LOC101157367, GSTM4, LOC101171103, oplah, lap3, csad, LOC101161096, gsta4, LOC101173412, mgst3, LOC101171819, H2MAU6_ORYLA, LOC101168556, LOC101174176, LOC101159739, LOC101173145, LOC101170261, GPX4, LOC101161354, LOC101170897, gpx3, LOC101167553, LOC101173040, LOC101170211, ggtl1a, gpx8, mgst1, ggt1a, chac1, gss, LOC101161114, LOC101169827, LOC101168304, ggtl1b, LOC101171354, ggt7, txndc12, LOC100820718, gpx7, LOC101168055, LOC101171894, ggt1b
Glutathione metabolism: gsr, gpx1, LOC101157367, GSTM4, LOC101171103, LOC101161096, gsta4, LOC101173412, mgst3, LOC101168556, LOC101174176, GPX4, LOC101161354, LOC101170897, gpx3, LOC101167553, LOC101173040, gpx8, mgst1, LOC101168304, LOC101171354, txndc12, gpx7, LOC101168055
Glutathione S-transferase, N-terminal domain, and Peroxidase: gsr, gpx1, LOC101157367, GSTM4, LOC101171103, LOC101161096, gsta4, LOC101173412, LOC101174176, GPX4, LOC101170897, gpx3, LOC101167553, LOC101173040, gpx8, LOC101168304, LOC101171354, txndc12, gpx7
Mixed, incl. Methylarsonate reductase activity, and Glutathione S-transferase, Mu class: LOC101157367, LOC101171103, gsta4, LOC101173040, LOC101171354, txndc12
Glutathione peroxidase Gpx7, putative, and 1-Cys peroxiredoxin: gsr, gpx1, LOC101174176, gpx8, gpx7
Glutathione synthesis and recycling, and Aminopeptidase N-type: LOC101154783, oplah, lap3, LOC101171819, H2MAU6_ORYLA, LOC101159739, LOC101173145, LOC101170261, LOC101170211, ggtl1a, ggt1a, chac1, gss, LOC101161114, LOC101169827, LOC100820718, LOC101171894, ggt1b
Glutathione synthesis and recycling: LOC101154783, oplah, H2MAU6_ORYLA, LOC101170211, ggtl1a, ggt1a, chac1, gss, LOC101161114, LOC101169827, LOC100820718, ggt1b
Gamma-glutamylcyclotransferase activity, and Gamma-glutamyltranspeptidase: oplah, H2MAU6_ORYLA, LOC101170211, chac1, ggt1b
Gamma-glutamyltranspeptidase, and Cytosol aminopeptidase family, catalytic domain: LOC101154783, ggt1a, gss, LOC101161114, LOC100820718
Aminopeptidase N-type: lap3, LOC101159739, LOC101173145, LOC101170261, LOC101171894
Mixed, incl. Oxidoreductase, N-terminal domain, and alditol:NADP+ 1-oxidoreductase activity: tmco3, gclc, LOC101166763, LOC101157022, LOC101167007, LOC101157264, ptgr2, pdcd4, LOC101171575, gclm, LOC111946266, ENSORLP00000026404, LOC111946321, GPX2, LOC101170381, LOC101171947, LOC101158478
alditol:NADP+ 1-oxidoreductase activity, and Glutamate-cysteine ligase complex: gclc, LOC101166763, LOC101157022, LOC101167007, LOC101157264, pdcd4, gclm, LOC111946321, GPX2, LOC101158478
Glutamate-cysteine ligase complex, and alditol:NADP+ 1-oxidoreductase activity: gclc, LOC101157022, LOC101157264, gclm, GPX2
Flavodoxin-like fold, and Leukotriene B4 12-hydroxydehydrogenase/15-oxo-prostaglandin 13-reductase: tmco3, LOC111946266, ENSORLP00000026404, LOC101170381, LOC101171947
